5-phospho-alpha-D-ribose 1-diphosphate biosynthesis in Lichenibacterium minor

Class: Metabolic intermediate biosynthesis. Proteins placed by automatic annotation (unreviewed entries).

Sub-pathway: 5-phospho-alpha-D-ribose 1-diphosphate from D-ribose 5-phosphate (route I)
Step 1 of 1: ribose-phosphate diphosphokinase (EC 2.7.6.1). Genes: prs (D3273_01315, A0A4Q2UAL8)
  D-ribose 5-phosphate + ATP = 5-phospho-alpha-D-ribose 1-diphosphate + AMP + H(+) [RHEA:15609]

Not placed at a step:
Member: phosphopentomutase (EC 5.4.2.7). Genes: deoB (D3273_00110, A0A4Q2UG22)
  2-deoxy-alpha-D-ribose 1-phosphate = 2-deoxy-D-ribose 5-phosphate [RHEA:27658]
  alpha-D-ribose 1-phosphate = D-ribose 5-phosphate [RHEA:18793]
